1-deoxy-D-xylulose 5-phosphate biosynthesis in Ruegeria denitrificans

Class: Metabolic intermediate biosynthesis. Proteins placed by automatic annotation (unreviewed entries).

Sub-pathway: 1-deoxy-D-xylulose 5-phosphate from D-glyceraldehyde 3-phosphate and pyruvate
Step 1 of 1: 1-deoxy-D-xylulose-5-phosphate synthase (EC 2.2.1.7). Genes: dxs (RUE5091_03090, A0A0P1IEG9)
  D-glyceraldehyde 3-phosphate + pyruvate + H(+) = 1-deoxy-D-xylulose 5-phosphate + CO2 [RHEA:12605]
